Organism: Arabidopsis thaliana
Source: MapMan bin assignment (PLAZA 5.0)

Genes assigned to this bin (1):
- PRMT7 (protein arginine methyltransferase 7)

MapMan bin: Protein modification > methylation > type-II arginine N-methyltransferase (PRMT7)
Identifier: 18.10.3
Parent bin: Protein modification > methylation
